MapMan bin: Chromatin organisation > nucleosome remodeling > CHD chromatin remodeling activities
Species: Tarenaya hassleriana
Database: MapMan bin assignment (PLAZA 5.0)
Identifier: 12.4.7
Parent bin: Chromatin organisation > nucleosome remodeling
Child terms with annotated genes: Chromatin organisation > nucleosome remodeling > CHD chromatin remodeling activities > CHD1-type chromatin remodeling factor (CHR5) (1); Chromatin organisation > nucleosome remodeling > CHD chromatin remodeling activities > CHD3-type chromatin remodeling factor (PKL/PKR) (5)

Chromatin organisation > nucleosome remodeling > CHD chromatin remodeling activities > CHD1-type chromatin remodeling factor (CHR5) (1):
- THA.LOC104826485

Chromatin organisation > nucleosome remodeling > CHD chromatin remodeling activities > CHD3-type chromatin remodeling factor (PKL/PKR) (5):
- THA.LOC104803635
- THA.LOC104803854
- THA.LOC104806217
- THA.LOC104811657
- THA.LOC104812917
